Arachidonic acid metabolism in Mycobacterium heraklionense
Subsystem of 512402.5 (emmamglass/ProbioticsAndWomensHealth), a genome-scale metabolic model of Mycobacterium heraklionense. It holds 6 reactions and 2 genes.
The model file names no subsystems; reactions are grouped by the subsystem or pathway that their identifiers have in BiGG, VMH, KEGG or MetaCyc, so a group may be only a fragment of its pathway.
Identifiers like tbh:Tbon_07320 are KEGG genes, often of other species, which seem to stand in for this genome's matching genes.

1. 5,6-EET hydrolase (rxn04914_c), EC 3.3.2.10
   5,6-DHET -> 5,6-EET + H2O  (cytosol)
   Genes: tbh:Tbon_07320

2. 11,12-EET hydrolase (rxn04912_c), EC 3.3.2.10
   11,12-DHET -> 11,12-EET + H2O  (cytosol)
   Genes: tbh:Tbon_07320

3. 8,9-EET hydrolase (rxn04913_c), EC 3.3.2.10
   8,9-DHET -> 8,9-EET + H2O  (cytosol)
   Genes: tbh:Tbon_07320

4. 14,15-EET hydrolase (rxn04911_c), EC 3.3.2.10
   14,15-DHET -> 14,15-EET + H2O  (cytosol)
   Genes: tbh:Tbon_07320

5. Glutathione: 15-HPETE oxidoreductase (rxn04841_c), EC 1.11.1.9
   15(S)-HPETE + 2 GSH -> Oxidized glutathione + 15(S)-HETE + H2O  (cytosol)
   Genes: mmin:MMIN_11030

6. Glutathione: 5-HPETE oxidoreductase (rxn04840_c), EC 1.11.1.9
   5(S)-HPETE + 2 GSH -> 5-HETE + H2O + Oxidized glutathione  (cytosol)
   Genes: mmin:MMIN_11030

Genes: tbh:Tbon_07320, mmin:MMIN_11030